# External stimuli response > toxic compounds

Organism: Fragaria vesca
Source: MapMan bin assignment (PLAZA 5.0)

External stimuli response > toxic compounds > heavy metal (6):
FvH4_3g20030, FvH4_2g16730, FvH4_3g36040, FvH4_3g36030, FvH4_6g13710, FvH4_3g36020

External stimuli response > toxic compounds > arsenic (14):
FvH4_6g14970, FvH4_1g11640, FvH4_7g20610, FvH4_2g21020, FvH4_6g39880, FvH4_2g21050, FvH4_2g14981, FvH4_2g14980, FvH4_6g16580, FvH4_3g09710, FvH4_2g21060, FvH4_3g09720, FvH4_1g10930, FvH4_7g20620

Identifier: 26.7
Parent bin: External stimuli response
Child terms with annotated genes: External stimuli response > toxic compounds > heavy metal (6); External stimuli response > toxic compounds > arsenic (14)
